Pyruvate metabolism - Methylomarinovum caldicuralii
KEGG pathway mcau00620
Organism: Methylomarinovum caldicuralii (Prokaryotes > Bacteria > other Gammaproteobacteria > Methylomarinovum)
Derived from the reference map by orthology, which does not show that the pathway is active here.
Class: Metabolism > Carbohydrate metabolism

[Pyruvate oxidation, pyruvate => acetyl-CoA (module M00307, complete in this genome)]
Step 1: Pyruvate + Thiamin diphosphate => 2-(alpha-Hydroxyethyl)thiamine diphosphate. Pyruvate + Thiamin diphosphate <=> 2-(alpha-Hydroxyethyl)thiamine diphosphate + CO2 (R00014, EC 1.2.4.1). Catalysed by pyruvate dehydrogenase E1 component subunit alpha: MIT9_P1327; pyruvate dehydrogenase E1 component subunit beta: MIT9_P1326; pyruvate dehydrogenase E1 component: MIT9_P0992.
Step 2: 2-(alpha-Hydroxyethyl)thiamine diphosphate + Enzyme N6-(lipoyl)lysine <=> [Dihydrolipoyllysine-residue acetyltransferase] S-acetyldihydrolipoyllysine + Thiamin diphosphate (R03270, EC 1.2.4.1). Catalysed by pyruvate dehydrogenase E1 component subunit alpha: MIT9_P1327; pyruvate dehydrogenase E1 component subunit beta: MIT9_P1326; pyruvate dehydrogenase E1 component: MIT9_P0992.
Step 3: [Dihydrolipoyllysine-residue acetyltransferase] S-acetyldihydrolipoyllysine <=> Acetyl-CoA + Enzyme N6-(dihydrolipoyl)lysine. Acetyl-CoA + Enzyme N6-(dihydrolipoyl)lysine <=> CoA + [Dihydrolipoyllysine-residue acetyltransferase] S-acetyldihydrolipoyllysine (R02569, EC 2.3.1.12). Catalysed by pyruvate dehydrogenase E2 component (dihydrolipoyllysine-residue acetyltransferase): MIT9_P0993, MIT9_P1325.
* Alternative to steps 1-3: Pyruvate => Acetyl-CoA. Pyruvate + CoA + NAD+ <=> Acetyl-CoA + CO2 + NADH + H+ (R00209, EC 1.2.1.104). Catalysed by pyruvate dehydrogenase E1 component subunit alpha: MIT9_P1327; pyruvate dehydrogenase E1 component subunit beta: MIT9_P1326; pyruvate dehydrogenase E1 component: MIT9_P0992; dihydrolipoyl dehydrogenase: MIT9_P0994; pyruvate dehydrogenase E2 component (dihydrolipoyllysine-residue acetyltransferase): MIT9_P0993, MIT9_P1325.
Step 4: Enzyme N6-(dihydrolipoyl)lysine <=> Enzyme N6-(lipoyl)lysine. Enzyme N6-(dihydrolipoyl)lysine + NAD+ <=> Enzyme N6-(lipoyl)lysine + NADH + H+ (R07618, EC 1.8.1.4). Catalysed by dihydrolipoyl dehydrogenase: MIT9_P0994.

[Further reactions]
* Acetyl phosphate <=> Acetate. ATP + Acetate <=> ADP + Acetyl phosphate (R00315, EC 2.7.2.1). Catalysed by acetate kinase: MIT9_P1333.
* Oxaloacetate <=> (S)-Malate. (S)-Malate + NAD+ <=> Oxaloacetate + NADH + H+ (R00342, EC 1.1.1.37). Catalysed by malate dehydrogenase: MIT9_P0372.
* Pyruvate <=> Phosphoenolpyruvate. ATP + Pyruvate + H2O <=> AMP + Phosphoenolpyruvate + Orthophosphate (R00199, EC 2.7.9.2). Catalysed by pyruvate, water dikinase: MIT9_P2189.
* Phosphoenolpyruvate => Pyruvate. ATP + Pyruvate <=> ADP + Phosphoenolpyruvate (R00200, EC 2.7.1.40). Catalysed by pyruvate kinase: MIT9_P2138, MIT9_P1334.
* Acetyl phosphate => Acetate. Acetyl phosphate + H2O <=> Acetate + Orthophosphate (R00317, EC 3.6.1.7). Catalysed by acylphosphatase: MIT9_P2496.
* Acetate <=> Acetyl adenylate. ATP + Acetate <=> Diphosphate + Acetyl adenylate (R00316, EC 6.2.1.1). Catalysed by acetyl-CoA synthetase: MIT9_P1748.
* Acetyl adenylate <=> Acetyl-CoA. Acetyl adenylate + CoA <=> AMP + Acetyl-CoA (R00236, EC 6.2.1.1). Catalysed by acetyl-CoA synthetase: MIT9_P1748.
* Acetyl-CoA => Acetoacetyl-CoA. 2 Acetyl-CoA <=> CoA + Acetoacetyl-CoA (R00238, EC 2.3.1.9). Catalysed by acetyl-CoA C-acetyltransferase: MIT9_P2365.
* Pyruvate => Oxaloacetate. ATP + Pyruvate + HCO3- <=> ADP + Orthophosphate + Oxaloacetate (R00344, EC 6.4.1.1). Catalysed by pyruvate carboxylase subunit A: MIT9_P2390; pyruvate carboxylase subunit B: MIT9_P2391.
* Acetyl-CoA => Malonyl-CoA. ATP + Acetyl-CoA + HCO3- <=> ADP + Orthophosphate + Malonyl-CoA (R00742, EC 6.4.1.2). Catalysed by acetyl-CoA carboxylase, biotin carboxylase subunit: MIT9_P0246; acetyl-CoA carboxylase carboxyl transferase subunit alpha: MIT9_P0694; acetyl-CoA carboxylase carboxyl transferase subunit beta: MIT9_P2597; acetyl-CoA carboxylase biotin carboxyl carrier protein: MIT9_P0245.
* Acetyl-CoA => alpha-Isopropylmalate. alpha-Isopropylmalate + CoA <=> Acetyl-CoA + 3-Methyl-2-oxobutanoic acid + H2O (R01213, EC 2.3.3.13). Catalysed by 2-isopropylmalate synthase: MIT9_P0532.
* Phosphoenolpyruvate => Pyruvate. Nucleoside triphosphate + Pyruvate <=> NDP + Phosphoenolpyruvate (R02320, EC 2.7.1.40). Catalysed by pyruvate kinase: MIT9_P2138, MIT9_P1334.
* Oxaloacetate => Pyruvate. Oxaloacetate + 2 Sodium cation <=> Pyruvate + CO2 + 2 Sodium cation (R12212, EC 7.2.4.2). Catalysed by oxaloacetate decarboxylase (Na+ extruding) subunit alpha: MIT9_P1606; oxaloacetate decarboxylase (Na+ extruding) subunit gamma: MIT9_P1605; carboxybiotin decarboxylase: MIT9_P1607.
* (S)-Malate <=> Fumarate. (S)-Malate <=> Fumarate + H2O (R01082, EC 4.2.1.2). Catalysed by fumarate hydratase, class II: MIT9_P2523.
* Acetaldehyde <=> Acetate. Acetaldehyde + NADP+ + H2O <=> Acetate + NADPH + H+ (R00711, EC 1.2.1.-). Catalysed by aldehyde dehydrogenase: MIT9_P2052.
* Ethanol <=> Acetaldehyde. Ethanol + NAD+ <=> Acetaldehyde + NADH + H+ (R00754, EC 1.1.1.1). Catalysed by alcohol dehydrogenase: MIT9_P0733; alcohol dehydrogenase, propanol-preferring: MIT9_P0439.
* (R)-S-Lactoylglutathione => (R)-Lactate. (R)-S-Lactoylglutathione + H2O <=> Glutathione + (R)-Lactate (R01736, EC 3.1.2.6). Catalysed by hydroxyacylglutathione hydrolase: MIT9_P1040.
* (R)-S-Lactoylglutathione <=> Methylglyoxal. (R)-S-Lactoylglutathione <=> Glutathione + Methylglyoxal (R02530, EC 4.4.1.5). Catalysed by lactoylglutathione lyase: MIT9_P2406.
* Ethanol <=> Acetaldehyde. Ethanol + 2 Ferricytochrome cL <=> Acetaldehyde + 2 Ferrocytochrome cL + 2 H+ (R09127, EC 1.1.2.7). Catalysed by methanol dehydrogenase (cytochrome c) subunit 1: MIT9_P2082; methanol dehydrogenase (cytochrome c) subunit 2: MIT9_P2079.

[Modules complete in this genome]
* Pyruvate oxidation, pyruvate => acetyl-CoA (M00307)
